A KEGG organism pathway
Organism: Serpula lacrymans (Eukaryotes > Fungi > Basidiomycetes > Agaricomycetes)
Genes are placed on KEGG's reference pathway by orthology. The organism may not use every step.
Only part of this genome's gene assignments is listed here.

Reactions:
* Prostaglandin H2 <=> Prostaglandin D2 (R02266, EC 5.3.99.2). Catalysed by prostaglandin-H2 D-isomerase / glutathione transferase: glt1.1 (SERLADRAFT_417671).
* Leukotriene A4 => Leukotriene B4. Leukotriene A4 + H2O <=> Leukotriene B4 (R03057, EC 3.3.2.6). Catalysed by leukotriene-A4 hydrolase: SERLADRAFT_363710, SERLADRAFT_363857.
* Leukotriene C4 => Leukotriene D4. Leukotriene C4 + H2O <=> Leukotriene D4 + L-Glutamate (R09875, EC 3.4.19.14). Catalysed by gamma-glutamyltranspeptidase / glutathione hydrolase / leukotriene-C4 hydrolase: SERLADRAFT_388352.
* 14,15-EET => 14,15-DHET. 14,15-EET + H2O <=> 14,15-DHET (R07108, EC 3.3.2.10). Catalysed by soluble epoxide hydrolase / lipid-phosphate phosphatase: SERLADRAFT_354546, SERLADRAFT_448219, SERLADRAFT_479064, SERLADRAFT_479070, SERLADRAFT_480679.
* 11,12-EET => 11,12-DHET. 11,12-EET + H2O <=> 11,12-DHET (R07109, EC 3.3.2.10). Catalysed by soluble epoxide hydrolase / lipid-phosphate phosphatase: SERLADRAFT_354546, SERLADRAFT_448219, SERLADRAFT_479064, SERLADRAFT_479070, SERLADRAFT_480679.
* 8,9-EET => 8,9-DHET. 8,9-EET + H2O <=> 8,9-DHET (R07110, EC 3.3.2.10). Catalysed by soluble epoxide hydrolase / lipid-phosphate phosphatase: SERLADRAFT_354546, SERLADRAFT_448219, SERLADRAFT_479064, SERLADRAFT_479070, SERLADRAFT_480679.
* 5,6-EET => 5,6-DHET. 5,6-EET + H2O <=> 5,6-DHET (R07111, EC 3.3.2.10). Catalysed by soluble epoxide hydrolase / lipid-phosphate phosphatase: SERLADRAFT_354546, SERLADRAFT_448219, SERLADRAFT_479064, SERLADRAFT_479070, SERLADRAFT_480679.

The pathway described above: Arachidonic acid metabolism - Serpula lacrymans
KEGG pathway sla00590
Class: Metabolism > Lipid metabolism
